Organism: Carica papaya
Source: PlantRegMap
Method: promoter scan with the factor's binding motif, no further support

Genes with the motif in their promoter (242):
evm.TU.supercontig_138.15, evm.TU.supercontig_92.5, evm.TU.supercontig_11.38, evm.TU.supercontig_34.8, evm.TU.supercontig_214.7, evm.TU.supercontig_3.496, evm.TU.supercontig_112.5, evm.TU.supercontig_161.26, evm.TU.supercontig_37.148, evm.TU.supercontig_1.141, evm.TU.contig_40896, evm.TU.supercontig_62.41, evm.TU.supercontig_6.311, evm.TU.supercontig_135.20, evm.TU.supercontig_233.21, evm.TU.supercontig_46.38, evm.TU.supercontig_5.206, evm.TU.contig_35379, evm.TU.supercontig_9.322, evm.TU.supercontig_80.59, evm.TU.supercontig_641.1, evm.TU.supercontig_86.12, evm.TU.supercontig_18.114, evm.TU.supercontig_106.78, evm.TU.supercontig_36.26,
evm.TU.supercontig_138.14, evm.TU.supercontig_14.58, evm.TU.contig_29434, evm.TU.supercontig_50.111, evm.TU.supercontig_1371.1, gevm.TU.contig_36900.1, gevm.TU.contig_29962.2, evm.TU.supercontig_27.106, evm.TU.supercontig_139.5, evm.TU.supercontig_34.145, evm.TU.supercontig_1208.1, evm.TU.supercontig_169.3, evm.TU.supercontig_11.64, evm.TU.supercontig_21.242, evm.TU.supercontig_16.75, evm.TU.supercontig_59.5, evm.TU.supercontig_194.1, evm.TU.supercontig_196.9, evm.TU.supercontig_44.84, evm.TU.supercontig_190.33, evm.TU.supercontig_26.76, evm.TU.supercontig_1.359, evm.TU.supercontig_6.313, evm.TU.supercontig_81.156, evm.TU.supercontig_21.86,
evm.TU.supercontig_64.99, evm.TU.supercontig_181.15, evm.TU.supercontig_939.2, evm.TU.supercontig_49.85, evm.TU.supercontig_10.133, evm.TU.supercontig_55.163, evm.TU.supercontig_13.46, evm.TU.contig_39937, evm.TU.contig_39738, evm.TU.supercontig_3234.1, evm.TU.supercontig_11.76, evm.TU.supercontig_171.19, evm.TU.supercontig_3.495, evm.TU.supercontig_7.130, gevm.TU.contig_40521.2, evm.TU.supercontig_169.48, evm.TU.supercontig_88.23, evm.TU.supercontig_681.4, evm.TU.supercontig_3.254, evm.TU.supercontig_182.20, evm.TU.supercontig_0.57, evm.TU.supercontig_12.167, evm.TU.supercontig_62.66, evm.TU.supercontig_62.128, evm.TU.supercontig_170.32,
evm.TU.supercontig_5.343, evm.TU.supercontig_133.25, evm.TU.supercontig_26.278, evm.TU.supercontig_66.43, evm.TU.supercontig_62.47, evm.TU.supercontig_1313.1, evm.TU.supercontig_54.63, evm.TU.supercontig_9.151, evm.TU.contig_36510, evm.TU.supercontig_9.242, evm.TU.supercontig_46.69, evm.TU.supercontig_2.99, evm.TU.supercontig_127.37, evm.TU.supercontig_62.78, evm.TU.supercontig_56.12, evm.TU.supercontig_5.344, evm.TU.contig_38472, evm.TU.supercontig_2.230, evm.TU.supercontig_1.198, evm.TU.supercontig_69.47, evm.TU.supercontig_357.5, evm.TU.contig_42332, evm.TU.supercontig_1027.2, evm.TU.contig_30593, evm.TU.supercontig_36.18,
evm.TU.supercontig_77.84, evm.TU.supercontig_311.3, evm.TU.supercontig_2154.1, evm.TU.supercontig_278.2, evm.TU.supercontig_81.104, evm.TU.supercontig_46.191, evm.TU.supercontig_27.107, evm.TU.supercontig_11.22, evm.TU.supercontig_35.42, evm.TU.contig_38314, evm.TU.supercontig_90.39, evm.TU.supercontig_53.9, evm.TU.supercontig_12.41, evm.TU.supercontig_4.207, evm.TU.supercontig_139.60, evm.TU.supercontig_72.45, evm.TU.supercontig_45.62, evm.TU.supercontig_8.299, evm.TU.supercontig_52.97, evm.TU.supercontig_9.216, evm.TU.supercontig_50.78, evm.TU.supercontig_74.94, evm.TU.supercontig_144.30, evm.TU.supercontig_1291.1, evm.TU.supercontig_2192.1,
evm.TU.supercontig_6.170, evm.TU.supercontig_98.57, evm.TU.supercontig_169.18, evm.TU.supercontig_127.32, evm.TU.supercontig_48.61, evm.TU.supercontig_576.2, evm.TU.supercontig_24.99, evm.TU.supercontig_70.122, evm.TU.supercontig_70.104, evm.TU.supercontig_1.332, evm.TU.supercontig_132.10, evm.TU.supercontig_3019.2, evm.TU.contig_47956, evm.TU.supercontig_49.104, evm.TU.supercontig_27.232, evm.TU.supercontig_107.124, evm.TU.supercontig_128.39, evm.TU.supercontig_30.157, evm.TU.contig_36235, evm.TU.supercontig_129.20, evm.TU.contig_44446, evm.TU.supercontig_83.73, evm.TU.contig_41588, evm.TU.supercontig_13.230, evm.TU.supercontig_8.302,
evm.TU.supercontig_3.499, evm.TU.supercontig_98.14, evm.TU.supercontig_10.233, evm.TU.supercontig_13.40, evm.TU.supercontig_37.26, evm.TU.supercontig_52.142, evm.TU.supercontig_2199.1, evm.TU.supercontig_19.266, evm.TU.contig_29864, evm.TU.supercontig_7.33, evm.TU.supercontig_1036.1, evm.TU.supercontig_263.4, evm.TU.supercontig_52.141, evm.TU.supercontig_177.25, evm.TU.supercontig_177.24, evm.TU.supercontig_152.33, evm.TU.supercontig_263.31, evm.TU.supercontig_87.68, evm.TU.supercontig_158.6, evm.TU.supercontig_203.6, evm.TU.supercontig_136.37, evm.TU.supercontig_129.23, evm.TU.supercontig_140.20, evm.TU.supercontig_30.30, evm.TU.supercontig_233.6,
evm.TU.contig_38612, evm.TU.supercontig_157.33, evm.TU.supercontig_162.34, evm.TU.supercontig_12.168, evm.TU.supercontig_33.22, evm.TU.supercontig_132.45, evm.TU.supercontig_334.4, evm.TU.supercontig_8.295, evm.TU.supercontig_3.492, evm.TU.supercontig_519.2, evm.TU.supercontig_46.34, evm.TU.supercontig_75.40, evm.TU.supercontig_134.8, evm.TU.supercontig_189.12, evm.TU.supercontig_2.3, evm.TU.supercontig_19.230, evm.TU.supercontig_321.6, evm.TU.supercontig_17.125, evm.TU.supercontig_530.2, evm.TU.supercontig_20.8, evm.TU.supercontig_95.60, evm.TU.supercontig_46.64, evm.TU.supercontig_3946.3, evm.TU.supercontig_755.1, evm.TU.supercontig_318.7,
evm.TU.supercontig_15.41, evm.TU.supercontig_754.3, evm.TU.supercontig_37.50, evm.TU.supercontig_7.138, evm.TU.supercontig_1612.1, evm.TU.supercontig_3946.2, evm.TU.supercontig_928.1, evm.TU.supercontig_361.1, evm.TU.supercontig_189.9, evm.TU.supercontig_2.39, evm.TU.supercontig_36.11, evm.TU.supercontig_1556.3, evm.TU.supercontig_714.5, evm.TU.supercontig_42.133, evm.TU.supercontig_45.38, evm.TU.supercontig_102.7, evm.TU.supercontig_11.40, evm.TU.supercontig_9.104, evm.TU.supercontig_252.4, evm.TU.supercontig_201.11, evm.TU.supercontig_6.140, evm.TU.supercontig_18.6, evm.TU.supercontig_8.140, evm.TU.supercontig_53.148, evm.TU.supercontig_48.35,
evm.TU.supercontig_97.65, evm.TU.supercontig_125.8, evm.TU.supercontig_13.229, evm.TU.contig_42046, evm.TU.supercontig_55.36, evm.TU.supercontig_2.2, evm.TU.contig_39890, evm.TU.supercontig_231.1, evm.TU.supercontig_247.4, evm.TU.supercontig_106.25, evm.TU.supercontig_78.5, evm.TU.supercontig_194.2, evm.TU.supercontig_15.84, evm.TU.supercontig_37.85, evm.TU.supercontig_70.40, evm.TU.supercontig_189.10, evm.TU.supercontig_64.128

Regulon: evm.TU.supercontig_7.92 targets
